simple coumarins biosynthesis

Organism: Zea mays HP301
Source: MaizeGDB_E2P2_HP301 E2P2 pathway table (computationally predicted pathway/genome database)

Steps:
1. 4-coumarate + coenzyme A + ATP => (E)-4-coumaroyl-CoA + AMP + diphosphate (EC 6.2.1.12; 4-COUMARATE--COA-LIGASE-RXN)
   enzyme: 4-coumarate--CoA ligase, encoded by Zm00027ab002490, Zm00027ab004620, Zm00027ab041100, Zm00027ab180640, Zm00027ab190910, Zm00027ab237770, Zm00027ab303760, Zm00027ab381420, Zm00027ab394490, Zm00027ab408790
2. shikimate + (E)-4-coumaroyl-CoA => 4-coumaroylshikimate + coenzyme A (EC 2.3.1.133; 2.3.1.133-RXN)
   enzyme: shikimate O-hydroxycinnamoyltransferase, encoded by Zm00027ab039240, Zm00027ab078470, Zm00027ab098820, Zm00027ab124960, Zm00027ab124980, Zm00027ab125020, Zm00027ab126080, Zm00027ab126090, Zm00027ab126120, Zm00027ab126150, Zm00027ab126170, Zm00027ab126190, Zm00027ab126210, Zm00027ab189010, Zm00027ab251720, Zm00027ab262180, Zm00027ab273700, Zm00027ab379090
3. 4-coumaroylshikimate + NADPH + dioxygen + H+ => 5-O-caffeoylshikimate + NADP+ + H2O (EC 1.14.13.36; RXN-2581)
   no enzyme is linked to this step in the database
4. 5-O-caffeoylshikimate => caffeate (RXN-9266)
   no enzyme is linked to this step in the database
5. caffeate => a demethylated methyl acceptor + 2-hydroxycaffeate (RXN-9267)
   no enzyme is linked to this step in the database
6. 2-hydroxycaffeate => esculetin (RXN-9268)
   no enzyme is linked to this step in the database
7. 4-coumarate => 2,4-dihydroxycinnamate (RXN-9260)
   no enzyme is linked to this step in the database
8. 2,4-dihydroxycinnamate => umbelliferone (RXN-9261)
   no enzyme is linked to this step in the database
9. umbelliferone => esculetin (RXN-9262)
   no enzyme is linked to this step in the database
10. S-adenosyl-L-methionine + esculetin => a demethylated methyl acceptor + scopoletin + S-adenosyl-L-homocysteine (RXN-9263)
   no enzyme is linked to this step in the database
   follows step 6
11. scopoletin => a demethylated methyl acceptor + scoparone (RXN-9272)
   no enzyme is linked to this step in the database
12. S-adenosyl-L-methionine + trans-caffeate => H+ + ferulate + S-adenosyl-L-homocysteine (EC 2.1.1.68; RXN-1104)
   enzyme: caffeate O-methyltransferase, encoded by Zm00027ab174810
   follows step 4
13. ferulate => 2-hydroxyferulate (RXN-9269)
   no enzyme is linked to this step in the database
14. 2-hydroxyferulate => scopoletin (RXN-9270)
   no enzyme is linked to this step in the database
15. scopoletin => ayapin (RXN-9273)
   no enzyme is linked to this step in the database
   follows step 10
16. esculetin => a demethylated methyl acceptor + isoscopoletin (RXN-9289)
   no enzyme is linked to this step in the database
   follows step 6
17. umbelliferone => a demethylated methyl acceptor + herniarin (RXN-9264)
   no enzyme is linked to this step in the database
   follows step 8
18. herniarin => isoscopoletin (RXN-9265)
   no enzyme is linked to this step in the database
19. isoscopoletin => ayapin (RXN-9274)
   no enzyme is linked to this step in the database
   follows step 16
20. isoscopoletin => a demethylated methyl acceptor + scoparone (RXN-9271)
   no enzyme is linked to this step in the database
   follows step 18

Genes (29): Zm00027ab002490, Zm00027ab004620, Zm00027ab041100, Zm00027ab180640, Zm00027ab190910, Zm00027ab237770, Zm00027ab303760, Zm00027ab381420, Zm00027ab394490, Zm00027ab408790, Zm00027ab039240, Zm00027ab078470, Zm00027ab098820, Zm00027ab124960, Zm00027ab124980, Zm00027ab125020, Zm00027ab126080, Zm00027ab126090, Zm00027ab126120, Zm00027ab126150, Zm00027ab126170, Zm00027ab126190, Zm00027ab126210, Zm00027ab189010, Zm00027ab251720, Zm00027ab262180, Zm00027ab273700, Zm00027ab379090, Zm00027ab174810

Identifier: PWY-5868
Synonyms: coumarin biosynthesis
Pathway class: Coumarins Biosynthesis
Evidence in the reference record: experimental

Summary (from the reference record of this pathway):
Coumarins (1,2-benzopyrones) are a large group of naturally occurring secondary metabolites ubiquitously present in higher plants. Over 1000 such compounds have already been described. Coumarins are endowed with diverse biological activities and used in various therapeutic fields such as treatment of multiple sclerosis [PMID 9804693], T cell lymphoma [PMID 14609767], multi drug resistant tumor [PMID 15999537], organ transplant [PMID 15471907] and in the treatment of nicotine addiction [PMID 15735609]. Coumarins are further sub classified in to four major groups namely 1. Simple Coumarins 2. Furano Coumarins 3. Pyranocoumarins 4. Phenyl Coumarins Simple Coumarins These are compounds wide spread in plants. Some of the common example of this category of Coumarins includes coumarin, umbelliferone, herniarin, scopoletin and esculetin.
